Biosynthesis of various siderophores - Dactylosporangium aurantiacum
KEGG pathway daur00975
Organism: Dactylosporangium aurantiacum (Prokaryotes > Bacteria > Actinomycetota > Dactylosporangium)
Derived from the reference map by orthology, which does not show that the pathway is active here.
Class: Metabolism > Biosynthesis of other secondary metabolites

Reactions:
  O-Phospho-L-serine => N-[(2S)-2-Amino-2-carboxyethyl]-L-glutamate. O-Phospho-L-serine + L-Glutamate <=> N-[(2S)-2-Amino-2-carboxyethyl]-L-glutamate + Orthophosphate (R11705, EC 2.5.1.140). Catalysed by N-(2-amino-2-carboxyethyl)-L-glutamate synthase: sbnA (Daura_24725).
  2-[(L-Alanin-3-ylcarbamoyl)methyl]-2-hydroxybutanedioate => 2-[(2-Aminoethylcarbamoyl)methyl]-2-hydroxybutanedioate. 2-[(L-Alanin-3-ylcarbamoyl)methyl]-2-hydroxybutanedioate <=> 2-[(2-Aminoethylcarbamoyl)methyl]-2-hydroxybutanedioate + CO2 (R12309, EC 4.1.1.117). Catalysed by 2-[(L-alanin-3-ylcarbamoyl)methyl]-2-hydroxybutanedioate decarboxylase: Daura_26770.
